A KEGG organism pathway
Organism: Tistrella mobilis (Prokaryotes > Bacteria > Alphaproteobacteria > Tistrella)
Projected from a reference pathway through KEGG orthologs, so not all of it need apply to this organism.

[Reactions]
* Bromoxynil => 3,5-Dibromo-4-hydroxybenzamide. Bromoxynil + H2O <=> 3,5-Dibromo-4-hydroxybenzamide (R07780, EC 4.2.1.84). Catalysed by nitrile hydratase subunit alpha: nthA (TMO_0455), nthA (TMO_b0395); nitrile hydratase subunit beta: nthB (TMO_0454), TMO_b0396.
* 5-Fluoromuconolactone => 2-Maleylacetate. 5-Fluoromuconolactone + H2O <=> 2-Maleylacetate + Hydrofluoric acid (R08120, EC 3.1.1.45). Catalysed by carboxymethylenebutenolidase: TMO_0236, TMO_3410.
* 3-Fluoro-cis,cis-muconate <=> 4-Fluoromuconolactone (R08116, EC 5.5.1.1). Catalysed by muconate cycloisomerase: TMO_b0059.
* 4-Fluoromuconolactone => 2-Maleylacetate. 4-Fluoromuconolactone + H2O <=> 2-Maleylacetate + Hydrofluoric acid (R08121, EC 3.1.1.45). Catalysed by carboxymethylenebutenolidase: TMO_0236, TMO_3410.

This pathway is Fluorobenzoate degradation - Tistrella mobilis.
KEGG pathway tmo00364
Class: Metabolism > Xenobiotics biodegradation and metabolism
